PHAs Metabolism in Niastella vici DJ57
Subsystem of EMBL GEMs Niastella vici DJ57, a genome-scale metabolic model of Niastella vici DJ57. It holds 10 reactions and 1 gene.
The model file names no subsystems; reactions are grouped by the subsystem or pathway that their identifiers have in BiGG, VMH, KEGG or MetaCyc, so a group may be only a fragment of its pathway.

- (R)-3-Hydroxydecanoyl-[acyl-carrier protein] + Coenzyme A <-> Acyl carrier protein + (R)-Hydroxydecanoyl-CoA in the cytosol. 3 Hydroxyacyl ACPCoA Transacylase, no gene assigned.
- (R)-3-Hydroxydodecanoyl-[acyl-carrier protein] + Coenzyme A <-> Acyl carrier protein + (R)-3-Hydroxydodecanoyl-CoA in the cytosol. 3 Hydroxyacyl ACPCoA Transacylase, no gene assigned.
- (R)-3-Hydroxytetradecanoyl-[acyl-carrier protein] + Coenzyme A <-> Acyl carrier protein + (R)-3-hydroxytetradecanoyl-coa in the cytosol. 3 Hydroxyacyl ACPCoA Transacylase, no gene assigned.
- (R)-3-Hydroxyhexanoyl-[acyl-carrier protein] + Coenzyme A <-> Acyl carrier protein + (R)-Hydroxyhexanoyl-CoA in the cytosol. 3 Hydroxyacyl ACPCoA Transacylase, no gene assigned.
- (R)-3-Hydroxyoctanoyl-[acyl-carrier protein] + Coenzyme A <-> Acyl carrier protein + (R)-Hydroxyoctanoyl-CoA in the cytosol. 3 Hydroxyacyl ACPCoA Transacylase, no gene assigned.
- 3-Oxooctanoyl-CoA + H+ + Nicotinamide adenine dinucleotide phosphate - reduced <-> Nicotinamide adenine dinucleotide phosphate + (R)-Hydroxyoctanoyl-CoA in the cytosol. 3R  3 Hydroxyacyl CoANADP oxidoreductase (EC 1.1.1.36), encoded by WP_081145603.1.
- 3-Oxohexanoyl-CoA + H+ + Nicotinamide adenine dinucleotide phosphate - reduced <-> Nicotinamide adenine dinucleotide phosphate + (R)-Hydroxyhexanoyl-CoA in the cytosol. 3R  3 Hydroxyacyl CoANADP oxidoreductase (EC 1.1.1.36), encoded by WP_081145603.1.
- 3-Oxotetradecanoyl-CoA + H+ + Nicotinamide adenine dinucleotide phosphate - reduced <-> Nicotinamide adenine dinucleotide phosphate + (R)-3-hydroxytetradecanoyl-coa in the cytosol. 3R  3 Hydroxyacyl CoANADP oxidoreductase (EC 1.1.1.36), encoded by WP_081145603.1.
- 3-Oxododecanoyl-CoA + H+ + Nicotinamide adenine dinucleotide phosphate - reduced <-> Nicotinamide adenine dinucleotide phosphate + (R)-3-Hydroxydodecanoyl-CoA in the cytosol. R  Hydroxyacyl CoANADP oxidoreductase, encoded by WP_081145603.1.
- 3-Oxodecanoyl-CoA + H+ + Nicotinamide adenine dinucleotide phosphate - reduced <-> Nicotinamide adenine dinucleotide phosphate + (R)-Hydroxydecanoyl-CoA in the cytosol. 3R  3 Hydroxyacyl CoANADP oxidoreductase (EC 1.1.1.36), encoded by WP_081145603.1.